One subsystem of AGORA2 Staphylococcus xylosus DMB3 Bh1, a genome-scale metabolic model of Staphylococcus xylosus DMB3 Bh1, version 2.01: 10 reactions and 7 genes.

1. Cobinamide adenyltransferase, EC 2.5.1.17
   ATP + Cobinamide + H+ ⇌ Adenosyl cobinamide + triphosphate(5-)  (cytosol)
   MetaNetX MNXR81868

2. Adenosyl cobinamide kinase, EC 2.7.1.156
   Adenosyl cobinamide + ATP → Adenosyl cobinamide phosphate + ADP + H+  (cytosol)
   Genes: g.245259.CDS.173 or g.245259.CDS.2141 or g.245259.CDS.60
   MetaNetX MNXR81559

3. Adenosyl cobinamide phosphate guanyltransferase, EC 2.7.1.156
   Adenosyl cobinamide phosphate + GTP + H+ → Adenosine-GDP-cobinamide + Diphosphate  (cytosol)
   MetaNetX MNXR356

4. Adenosylcobalamin 5-phosphate synthase, EC 3.1.3.73
   Adenosine-GDP-cobinamide + N1-(alpha-D-ribosyl)-5,6-dimethylbenzimidazole → Adenosylcobalamin + GMP + H+  (cytosol)
   MetaNetX MNXR81563

5. Adenosyl cobinamide kinase (GTP), EC 2.7.1.156
   Adenosyl cobinamide + GTP → Adenosyl cobinamide phosphate + GDP + H+  (cytosol)
   Genes: g.245259.CDS.173 or g.245259.CDS.60 or g.245259.CDS.2141
   MetaNetX MNXR85460

6. alpha-ribazole 5-phosphate phosphatase, EC 3.1.3.-
   N1-(5-Phospho-alpha-D-ribosyl)-5,6-dimethylbenzimidazole + H2O → phosphate + N1-(alpha-D-ribosyl)-5,6-dimethylbenzimidazole  (cytosol)
   MetaNetX MNXR4671

7. S adenosyl L methionine uroporphyrinogen III C methyltransferase
   S-Adenosyl-L-methionine + Uroporphyrinogen III ⇌ S-Adenosyl-L-homocysteine + H+ + Precorrin 1  (cytosol)
   Genes: g.245259.CDS.642 or g.245259.CDS.2331
   MetaNetX MNXR5475

8. S adenosyl L methionine precorrin 1 C methyltransferase
   S-Adenosyl-L-methionine + Precorrin 1 ⇌ S-Adenosyl-L-homocysteine + dihydrosirohydrochlorin  (cytosol)
   Genes: g.245259.CDS.2331 or g.245259.CDS.642
   MetaNetX MNXR6043

9. sirohydrochlorin dehydrogenase (NAD), EC 1.3.1.76, 2.1.1.107
   dihydrosirohydrochlorin + NAD+ → H+ + NADH + sirohydrochlorin  (cytosol)
   MetaNetX MNXR69898

10. sirohydrochlorin ferrochelatase, EC 2.1.1.107, 1.3.1.76, 4.99.1.4
   Fe2+ + sirohydrochlorin → 3 H+ + Siroheme  (cytosol)
   Genes: g.245259.CDS.2397 or g.245259.CDS.259
   MetaNetX MNXR69900

Subsystem: Vitamin B12 metabolism